ULBP1
Organism: Homo sapiens

Predicted complexes listed under this subunit:
HPN, ULBP1 [hu.MAP3]
TSPAN11, ULBP1 [hu.MAP3]
TSPAN11, POMC, ULBP1 [hu.MAP3]
ULBP3, ULBP1 [hu.MAP2, hu.MAP3]
TSPAN11, SPATA31D3, ULBP1 [hu.MAP3]